One subsystem of Gut microbiome atlas model msp_1402, a genome-scale metabolic model of unclassified Lachnospiraceae (metagenomic species pangenome msp_1402): 4 reactions.
The model file names no subsystems; reactions are grouped by the subsystem or pathway that their identifiers have in BiGG, VMH, KEGG or MetaCyc, so a group may be only a fragment of its pathway.

- NADH + H+ + Urocortisone -> NAD + Cortolone in the cytosol. Cortolone:NAD+ oxidoreductase (EC 1.1.1.53), no gene assigned.
- NADH + H+ + Urocortisol -> NAD + Cortol in the cytosol. Cortol:NAD+ oxidoreductase (EC 1.1.1.53), no gene assigned.
- NADH + H+ + 5beta-Pregnane-3alpha,21-diol-11,20-dione -> NAD + 3alpha,20alpha,21-Trihydroxy-5beta-pregnane-11-one in the cytosol. 3alpha,20alpha,21-Trihydroxy-5beta-pregnane-11-one:NAD+ (EC 1.1.1.53), no gene assigned.
- NADH + H+ + 3alpha-Hydroxy-5beta-pregnane-20-one -> NAD + Diol in the cytosol. Pregnanediol:NAD+ oxidoreductase (EC 1.1.1.53), no gene assigned.

Subsystem: Steroid hormone biosynthesis